Complex: Predicted complex E2F7-OLFM2-TBX2
Organism: Homo sapiens
Complex Portal accession: CPX-11365

Components:
OLFM2 (Noelin-2, UniProt O95897)
TBX2 (T-box transcription factor TBX2, UniProt Q13207)
E2F7 (Transcription factor E2F7, UniProt Q96AV8)

hu.MAP: huMAP3_02645.1
Evidence: machine learning method evidence used in automatic assertion (ECO:0008004)